Osmoregulated periplasmic glucan (OPG) biosynthesis in Allochromatium palmeri

Class: Glycan metabolism. Proteins placed by automatic annotation (unreviewed entries).

Other members. Genes: GJ668_03065 (A0A6N8E756)
